Nitrogen metabolism - Lolium perenne (perennial ryegrass)
KEGG pathway lper00910
Organism: Lolium perenne (perennial ryegrass) (Eukaryotes > Plants > Monocots > Grass family)
Projected from a reference pathway through KEGG orthologs, so not all of it need apply to this organism.
Class: Metabolism > Energy metabolism

[Assimilatory nitrate reduction, nitrate => ammonia (module M00531, complete in this genome)]
(1) Nitrate => Nitrite. Nitrite + NAD+ + H2O <=> Nitrate + NADH + H+ (R00794, EC 1.7.1.1, 1.7.1.2). Catalysed by nitrate reductase (NAD(P)H): 127305997, 127318565. Alternatively: Nitrite + NADP+ + H2O <=> Nitrate + NADPH + H+ (R00796, EC 1.7.1.2, 1.7.1.3). Catalysed by nitrate reductase (NAD(P)H): 127305997, 127318565.
(2) Nitrite => Ammonia. Ammonia + 2 H2O + 6 Oxidized ferredoxin <=> Nitrite + 6 Reduced ferredoxin + 6 H+ (R00790, EC 1.7.7.1). Catalysed by ferredoxin-nitrite reductase: 127305933.

[Further reactions]
Ammonia => L-Glutamine. ATP + L-Glutamate + Ammonia <=> ADP + Orthophosphate + L-Glutamine (R00253, EC 6.3.1.2). Catalysed by glutamine synthetase: 127293176, 127296440, 127296441, 127306219, 127336811.
L-Glutamine => L-Glutamate. 2 L-Glutamate + 2 Oxidized ferredoxin <=> L-Glutamine + 2-Oxoglutarate + 2 Reduced ferredoxin + 2 H+ (R00021, EC 1.4.7.1). Catalysed by glutamate synthase (ferredoxin): 127331782.
L-Glutamate <=> Ammonia. L-Glutamate + NAD+ + H2O <=> 2-Oxoglutarate + Ammonia + NADH + H+ (R00243, EC 1.4.1.3). Catalysed by glutamate dehydrogenase (NAD(P)+): 127292431, 127335795.
L-Glutamate <=> Ammonia. L-Glutamate + NADP+ + H2O <=> 2-Oxoglutarate + Ammonia + NADPH + H+ (R00248, EC 1.4.1.3, 1.4.1.4). Catalysed by glutamate dehydrogenase (NAD(P)+): 127292431, 127335795; glutamate dehydrogenase (NADP+): 127318361.
L-Glutamine => L-Glutamate. 2 L-Glutamate + NAD+ <=> L-Glutamine + 2-Oxoglutarate + NADH + H+ (R00093, EC 1.4.1.14). Catalysed by glutamate synthase (NADH): 127343353.
CO2 => HCO3-. HCO3- + H+ <=> CO2 + H2O (R10092, EC 4.2.1.1). Catalysed by carbonic anhydrase: 127301906, 127343081, 127343083, 139829671; carbonic anhydrase: 127294329, 127298203, 127315320, 127318485, 127318560, 127319196, 127328259, 127334734, 139832789.
HCO3- + Cyanate => Carbamate. Cyanate + H+ + HCO3- <=> CO2 + Carbamate (R03546, EC 4.2.1.104). Catalysed by cyanate lyase: 127300033, 127301360.
Formamide => Ammonia + Formate. Formamide + H2O <=> Formate + Ammonia (R00524, EC 3.5.1.49). Catalysed by formamidase: 127339870, 127343695, 127343696, 127343697.

[Other genes on the map]
127297367: high-affinity nitrate transporter 2.1-like [K02575]
127297370: high-affinity nitrate transporter 2.1 [K02575]
127297389: high-affinity nitrate transporter 2.1 [K02575]
127298150: high-affinity nitrate transporter 2.1-like [K02575]
127308851: high-affinity nitrate transporter 2.1 [K02575]
127308852: high-affinity nitrate transporter 2.1 [K02575]
127308860: high-affinity nitrate transporter 2.1-like [K02575]
127308861: high-affinity nitrate transporter 2.1-like [K02575]
127308862: high-affinity nitrate transporter 2.1 [K02575]
127308871: high-affinity nitrate transporter 2.1-like [K02575]
127308872: high-affinity nitrate transporter 2.1 [K02575]
127316265: high-affinity nitrate transporter 2.1-like [K02575]
127335745: high-affinity nitrate transporter 2.3-like [K02575]
127342643: probable high-affinity nitrate transporter 2.4 [K02575]
127343516: high-affinity nitrate transporter 2.3 [K02575]
127343520: high-affinity nitrate transporter 2.3-like [K02575]
139833498: high-affinity nitrate transporter 2.1-like [K02575]

[Modules complete in this genome]
Assimilatory nitrate reduction, nitrate => ammonia (M00531)
